One subsystem of AGORA2 Paeniclostridium sordellii R32977, a genome-scale metabolic model of Paeniclostridium sordellii R32977, version 2.01: 150 reactions and 131 genes (part 2 of 2).
Reactions are grouped by the subsystem they have in other AGORA2 strains.

69. Transport of Glycylleucine by the Apical Pept1 Amino Acid Transporters
   Glycylleucine [extracellular] + proton [extracellular] → Glycylleucine [cytoplasm] + proton [cytoplasm]
   Genes: Paeniclostridium_sordellii_R32977__.RAST.CDS.2870 or Paeniclostridium_sordellii_R32977__.RAST.CDS.1794 or Paeniclostridium_sordellii_R32977__.RAST.CDS.2868 or Paeniclostridium_sordellii_R32977__.RAST.CDS.2869 or Paeniclostridium_sordellii_R32977__.RAST.CDS.1795 or Paeniclostridium_sordellii_R32977__.RAST.CDS.640 or Paeniclostridium_sordellii_R32977__.RAST.CDS.2865 or Paeniclostridium_sordellii_R32977__.RAST.CDS.2864 or Paeniclostridium_sordellii_R32977__.RAST.CDS.1507 or Paeniclostridium_sordellii_R32977__.RAST.CDS.1903 or Paeniclostridium_sordellii_R32977__.RAST.CDS.1181 or Paeniclostridium_sordellii_R32977__.RAST.CDS.645

70. Glycyl-L-methionine transport via ABC system
   ATP [cytoplasm] + Glycyl-L-methionine [extracellular] + Water [cytoplasm] → ADP [cytoplasm] + Glycyl-L-methionine [cytoplasm] + proton [cytoplasm] + hydrogenphosphate [cytoplasm]
   Genes: Paeniclostridium_sordellii_R32977__.RAST.CDS.2870 or Paeniclostridium_sordellii_R32977__.RAST.CDS.1794 or Paeniclostridium_sordellii_R32977__.RAST.CDS.2868 or Paeniclostridium_sordellii_R32977__.RAST.CDS.2869 or Paeniclostridium_sordellii_R32977__.RAST.CDS.1795 or Paeniclostridium_sordellii_R32977__.RAST.CDS.1903 or Paeniclostridium_sordellii_R32977__.RAST.CDS.1507 or Paeniclostridium_sordellii_R32977__.RAST.CDS.1181 or Paeniclostridium_sordellii_R32977__.RAST.CDS.645 or Paeniclostridium_sordellii_R32977__.RAST.CDS.640 or Paeniclostridium_sordellii_R32977__.RAST.CDS.2865 or Paeniclostridium_sordellii_R32977__.RAST.CDS.2864

71. Glycyl-L-phenylalanine transport via ABC system
   ATP [cytoplasm] + Glycylphenylalanine [extracellular] + Water [cytoplasm] → ADP [cytoplasm] + Glycylphenylalanine [cytoplasm] + proton [cytoplasm] + hydrogenphosphate [cytoplasm]
   Genes: Paeniclostridium_sordellii_R32977__.RAST.CDS.1794 or Paeniclostridium_sordellii_R32977__.RAST.CDS.2870 or Paeniclostridium_sordellii_R32977__.RAST.CDS.2868 or Paeniclostridium_sordellii_R32977__.RAST.CDS.2869 or Paeniclostridium_sordellii_R32977__.RAST.CDS.1795 or Paeniclostridium_sordellii_R32977__.RAST.CDS.1507 or Paeniclostridium_sordellii_R32977__.RAST.CDS.1903 or Paeniclostridium_sordellii_R32977__.RAST.CDS.645 or Paeniclostridium_sordellii_R32977__.RAST.CDS.1181 or Paeniclostridium_sordellii_R32977__.RAST.CDS.640 or Paeniclostridium_sordellii_R32977__.RAST.CDS.2865 or Paeniclostridium_sordellii_R32977__.RAST.CDS.2864

72. Glycyl-L-proline transport via ABC system
   ATP [cytoplasm] + Glycylproline [extracellular] + Water [cytoplasm] → ADP [cytoplasm] + Glycylproline [cytoplasm] + proton [cytoplasm] + hydrogenphosphate [cytoplasm]
   Genes: Paeniclostridium_sordellii_R32977__.RAST.CDS.2870 or Paeniclostridium_sordellii_R32977__.RAST.CDS.1794 or Paeniclostridium_sordellii_R32977__.RAST.CDS.2868 or Paeniclostridium_sordellii_R32977__.RAST.CDS.1795 or Paeniclostridium_sordellii_R32977__.RAST.CDS.2869 or Paeniclostridium_sordellii_R32977__.RAST.CDS.2865 or Paeniclostridium_sordellii_R32977__.RAST.CDS.640 or Paeniclostridium_sordellii_R32977__.RAST.CDS.2864 or Paeniclostridium_sordellii_R32977__.RAST.CDS.1181 or Paeniclostridium_sordellii_R32977__.RAST.CDS.645 or Paeniclostridium_sordellii_R32977__.RAST.CDS.1903 or Paeniclostridium_sordellii_R32977__.RAST.CDS.1507

73. Glycyl-L-tyrosine transport via ABC system
   ATP [cytoplasm] + Glycyl-L-tyrosine [extracellular] + Water [cytoplasm] → ADP [cytoplasm] + Glycyl-L-tyrosine [cytoplasm] + proton [cytoplasm] + hydrogenphosphate [cytoplasm]
   Genes: Paeniclostridium_sordellii_R32977__.RAST.CDS.1794 or Paeniclostridium_sordellii_R32977__.RAST.CDS.2870 or Paeniclostridium_sordellii_R32977__.RAST.CDS.2868 or Paeniclostridium_sordellii_R32977__.RAST.CDS.2869 or Paeniclostridium_sordellii_R32977__.RAST.CDS.1795 or Paeniclostridium_sordellii_R32977__.RAST.CDS.2864 or Paeniclostridium_sordellii_R32977__.RAST.CDS.640 or Paeniclostridium_sordellii_R32977__.RAST.CDS.2865 or Paeniclostridium_sordellii_R32977__.RAST.CDS.1903 or Paeniclostridium_sordellii_R32977__.RAST.CDS.1507 or Paeniclostridium_sordellii_R32977__.RAST.CDS.1181 or Paeniclostridium_sordellii_R32977__.RAST.CDS.645

74. glycine transport in via proton symport
   Glycine [extracellular] + proton [extracellular] → Glycine [cytoplasm] + proton [cytoplasm]
   Genes: Paeniclostridium_sordellii_R32977__.RAST.CDS.1852

75. glycine reversible transport via sodium symport
   Glycine [extracellular] + Sodium [extracellular] ⇌ Glycine [cytoplasm] + Sodium [cytoplasm]
   Genes: Paeniclostridium_sordellii_R32977__.RAST.CDS.736 or Paeniclostridium_sordellii_R32977__.RAST.CDS.1423

76. H2O Transport via Diffusion
   Water [extracellular] ⇌ Water [cytoplasm]

77. hydrogen transport
   Hydrogen [cytoplasm] ⇌ Hydrogen [extracellular]

78. Heme transport via ABC system, EC 3.6.3.41
   ATP [cytoplasm] + Water [cytoplasm] + Protoheme [extracellular] → ADP [cytoplasm] + proton [cytoplasm] + Protoheme [cytoplasm] + hydrogenphosphate [cytoplasm]

79. hexanesulfonate transport via ABC system
   ATP [cytoplasm] + Water [cytoplasm] + hexanesulfonate [extracellular] → ADP [cytoplasm] + proton [cytoplasm] + hexanesulfonate [cytoplasm] + hydrogenphosphate [cytoplasm]
   Genes: Paeniclostridium_sordellii_R32977__.RAST.CDS.2447 and unknown gene and Paeniclostridium_sordellii_R32977__.RAST.CDS.3395

80. Mercury (Hg+2) ABC transporter
   ATP [cytoplasm] + Water [cytoplasm] + Hg2+ [cytoplasm] → ADP [cytoplasm] + proton [cytoplasm] + Hg2+ [extracellular] + hydrogenphosphate [cytoplasm]
   Genes: Paeniclostridium_sordellii_R32977__.RAST.CDS.3040 or Paeniclostridium_sordellii_R32977__.RAST.CDS.2080 or Paeniclostridium_sordellii_R32977__.RAST.CDS.3210 or Paeniclostridium_sordellii_R32977__.RAST.CDS.1688

81. L-histidine reversible transport via proton symport
   proton [extracellular] + L-histidine [extracellular] ⇌ proton [cytoplasm] + L-histidine [cytoplasm]

82. Hypoxanthine transport irreversible
   Hypoxanthine [extracellular] → Hypoxanthine [cytoplasm]
   Genes: Paeniclostridium_sordellii_R32977__.RAST.CDS.2240 or Paeniclostridium_sordellii_R32977__.RAST.CDS.3093 or Paeniclostridium_sordellii_R32977__.RAST.CDS.3091

83. L-isoleucine reversible transport via proton symport
   proton [extracellular] + L-isoleucine [extracellular] ⇌ proton [cytoplasm] + L-isoleucine [cytoplasm]
   Genes: Paeniclostridium_sordellii_R32977__.RAST.CDS.1862 or Paeniclostridium_sordellii_R32977__.RAST.CDS.621 or Paeniclostridium_sordellii_R32977__.RAST.CDS.2369 or Paeniclostridium_sordellii_R32977__.RAST.CDS.2466

84. Indole transport via proton symport, reversible
   proton [extracellular] + Indole [extracellular] ⇌ proton [cytoplasm] + Indole [cytoplasm]

85. Inosine Transport in via Proton Symport, Reversible
   proton [extracellular] + Inosine [extracellular] ⇌ proton [cytoplasm] + Inosine [cytoplasm]
   Genes: Paeniclostridium_sordellii_R32977__.RAST.CDS.1479 or Paeniclostridium_sordellii_R32977__.RAST.CDS.1467

86. isethionate transport via ABC system
   ATP [cytoplasm] + Water [cytoplasm] + Isethionic acid [extracellular] → ADP [cytoplasm] + proton [cytoplasm] + Isethionic acid [cytoplasm] + hydrogenphosphate [cytoplasm]
   Genes: Paeniclostridium_sordellii_R32977__.RAST.CDS.3395 and unknown gene and Paeniclostridium_sordellii_R32977__.RAST.CDS.2447

87. Isobutyrate transport via proton symport
   proton [extracellular] + Isobutyrate, 2-Methylpropanoate [extracellular] ⇌ proton [cytoplasm] + Isobutyrate, 2-Methylpropanoate [cytoplasm]

88. Isocaproate transport via proton symport
   proton [extracellular] + Isocaproate [extracellular] ⇌ proton [cytoplasm] + Isocaproate [cytoplasm]

89. Isovalerate transport via proton symport
   proton [extracellular] + Isovalerate, 3-Methylbutanoate [extracellular] ⇌ proton [cytoplasm] + Isovalerate, 3-Methylbutanoate [cytoplasm]

90. L-cysteate transport via ABC system
   L-cysteate(1-) [extracellular] + ATP [cytoplasm] + Water [cytoplasm] → L-cysteate(1-) [cytoplasm] + ADP [cytoplasm] + proton [cytoplasm] + hydrogenphosphate [cytoplasm]
   Genes: Paeniclostridium_sordellii_R32977__.RAST.CDS.2447 and unknown gene and Paeniclostridium_sordellii_R32977__.RAST.CDS.3395

91. L-leucine reversible transport via proton symport
   proton [extracellular] + L-leucine [extracellular] ⇌ proton [cytoplasm] + L-leucine [cytoplasm]
   Genes: Paeniclostridium_sordellii_R32977__.RAST.CDS.1862 or Paeniclostridium_sordellii_R32977__.RAST.CDS.621 or Paeniclostridium_sordellii_R32977__.RAST.CDS.2369 or Paeniclostridium_sordellii_R32977__.RAST.CDS.2466

92. L-lysine reversible transport via proton symport
   proton [extracellular] + L-lysine [extracellular] ⇌ proton [cytoplasm] + L-lysine [cytoplasm]
   Genes: Paeniclostridium_sordellii_R32977__.RAST.CDS.2703

93. maltose transport via PEP:Pyr PTS
   Maltose [extracellular] + Phosphoenolpyruvate [cytoplasm] → Maltose 6-phosphate [cytoplasm] + Pyruvate [cytoplasm]
   Genes: unknown gene and (Paeniclostridium_sordellii_R32977__.RAST.CDS.2909 or Paeniclostridium_sordellii_R32977__.RAST.CDS.322) and Paeniclostridium_sordellii_R32977__.RAST.CDS.2649 and (Paeniclostridium_sordellii_R32977__.RAST.CDS.2909 or Paeniclostridium_sordellii_R32977__.RAST.CDS.322)

94. D-mannose transport via PEP:Pyr PTS
   D-Mannose [extracellular] + Phosphoenolpyruvate [cytoplasm] → D-Mannose 6-phosphate [cytoplasm] + Pyruvate [cytoplasm]
   Genes: Paeniclostridium_sordellii_R32977__.RAST.CDS.2641 and unknown genes and Paeniclostridium_sordellii_R32977__.RAST.CDS.2649

95. L-methionyl-L-alanine transport via ABC system
   ATP [cytoplasm] + Water [cytoplasm] + L-methionyl-L-alanine [extracellular] → ADP [cytoplasm] + proton [cytoplasm] + L-methionyl-L-alanine [cytoplasm] + hydrogenphosphate [cytoplasm]
   Genes: Paeniclostridium_sordellii_R32977__.RAST.CDS.1794 or Paeniclostridium_sordellii_R32977__.RAST.CDS.2870 or Paeniclostridium_sordellii_R32977__.RAST.CDS.2868 or Paeniclostridium_sordellii_R32977__.RAST.CDS.1795 or Paeniclostridium_sordellii_R32977__.RAST.CDS.2869 or Paeniclostridium_sordellii_R32977__.RAST.CDS.645 or Paeniclostridium_sordellii_R32977__.RAST.CDS.1181 or Paeniclostridium_sordellii_R32977__.RAST.CDS.1903 or Paeniclostridium_sordellii_R32977__.RAST.CDS.1507 or Paeniclostridium_sordellii_R32977__.RAST.CDS.2864 or Paeniclostridium_sordellii_R32977__.RAST.CDS.2865 or Paeniclostridium_sordellii_R32977__.RAST.CDS.640

96. L-methionine reversible transport via proton symport
   proton [extracellular] + L-methionine [extracellular] ⇌ proton [cytoplasm] + L-methionine [cytoplasm]

97. Menaquinone secretion (menaquinone 7)
   Menaquinone 7 [extracellular] → Menaquinone 7 [cytoplasm]

98. mannitol transport via PEP:Pyr PTS
   D-Mannitol [extracellular] + Phosphoenolpyruvate [cytoplasm] → D-Mannitol 1-phosphate [cytoplasm] + Pyruvate [cytoplasm]
   Genes: unknown genes and Paeniclostridium_sordellii_R32977__.RAST.CDS.2649 and unknown gene

99. manganese transport in via proton symport
   proton [extracellular] + Mn2+ [extracellular] → proton [cytoplasm] + Mn2+ [cytoplasm]

100. MOPS transport via ABC system
   ATP [cytoplasm] + Water [cytoplasm] + 3-(n-Morpholino)Propanesulfonic Acid [extracellular] → ADP [cytoplasm] + proton [cytoplasm] + 3-(n-Morpholino)Propanesulfonic Acid [cytoplasm] + hydrogenphosphate [cytoplasm]
   Genes: unknown gene and Paeniclostridium_sordellii_R32977__.RAST.CDS.2447 and Paeniclostridium_sordellii_R32977__.RAST.CDS.3395

101. methanesulfonate transport via ABC system (periplasm)
   ATP [cytoplasm] + Water [cytoplasm] + methanesulfonate [extracellular] → ADP [cytoplasm] + proton [cytoplasm] + methanesulfonate [cytoplasm] + hydrogenphosphate [cytoplasm]
   Genes: unknown gene and Paeniclostridium_sordellii_R32977__.RAST.CDS.2447 and Paeniclostridium_sordellii_R32977__.RAST.CDS.3395

102. Nicotinic acid transport by proton symport reversible
   proton [cytoplasm] + Nicotinate [cytoplasm] ⇌ proton [extracellular] + Nicotinate [extracellular]

103. Sodium Proton Antiporter (H:Na Is 1:1)
   proton [extracellular] + Sodium [cytoplasm] ⇌ proton [cytoplasm] + Sodium [extracellular]
   Genes: Paeniclostridium_sordellii_R32977__.RAST.CDS.1685 or ((Paeniclostridium_sordellii_R32977__.RAST.CDS.250 or Paeniclostridium_sordellii_R32977__.RAST.CDS.1625 or Paeniclostridium_sordellii_R32977__.RAST.CDS.389) and unknown gene)

104. Transport of Ammonium ion, EC 3.2.1.18
   Ammonium [extracellular] ⇌ Ammonium [cytoplasm]

105. O2 transport in via diffusion
   O2 [extracellular] → O2 [cytoplasm]

106. phenylacetate transport in via proton symporter
   proton [extracellular] + phenylacetate [extracellular] ⇌ proton [cytoplasm] + phenylacetate [cytoplasm]

107. Lead (Pb+2) ABC transporter
   ATP [cytoplasm] + Water [cytoplasm] + Lead [cytoplasm] → ADP [cytoplasm] + proton [cytoplasm] + Lead [extracellular] + hydrogenphosphate [cytoplasm]
   Genes: Paeniclostridium_sordellii_R32977__.RAST.CDS.3210 or Paeniclostridium_sordellii_R32977__.RAST.CDS.1688 or Paeniclostridium_sordellii_R32977__.RAST.CDS.3040 or Paeniclostridium_sordellii_R32977__.RAST.CDS.2080

108. L-phenylalanine reversible transport via proton symport
   proton [extracellular] + L-phenylalanine [extracellular] ⇌ proton [cytoplasm] + L-phenylalanine [cytoplasm]

109. Phenylpyruvate transport in via proton symport reversible
   proton [extracellular] + keto-phenylpyruvate [extracellular] ⇌ proton [cytoplasm] + keto-phenylpyruvate [cytoplasm]

110. phosphate transport via ABC system, EC 3.6.3.27
   ATP [cytoplasm] + Water [cytoplasm] + hydrogenphosphate [extracellular] → ADP [cytoplasm] + proton [cytoplasm] + 2 hydrogenphosphate [cytoplasm]
   Genes: Paeniclostridium_sordellii_R32977__.RAST.CDS.2808 and Paeniclostridium_sordellii_R32977__.RAST.CDS.2809 and Paeniclostridium_sordellii_R32977__.RAST.CDS.2810 and (Paeniclostridium_sordellii_R32977__.RAST.CDS.2811 or Paeniclostridium_sordellii_R32977__.RAST.CDS.907)

111. PIt7ir
   3 Sodium [extracellular] + hydrogenphosphate [extracellular] → 3 Sodium [cytoplasm] + hydrogenphosphate [cytoplasm]
   Genes: Paeniclostridium_sordellii_R32977__.RAST.CDS.2822 or Paeniclostridium_sordellii_R32977__.RAST.CDS.258 or Paeniclostridium_sordellii_R32977__.RAST.CDS.2158 or Paeniclostridium_sordellii_R32977__.RAST.CDS.749

112. Pantothenate sodium symporter
   Sodium [extracellular] + (R)-Pantothenate [extracellular] → Sodium [cytoplasm] + (R)-Pantothenate [cytoplasm]
   Genes: Paeniclostridium_sordellii_R32977__.RAST.CDS.1296

113. Propionate transport via proton symport reversible
   proton [cytoplasm] + Propionate [cytoplasm] ⇌ proton [extracellular] + Propionate [extracellular]

114. L-proline transport via ABC system
   ATP [cytoplasm] + Water [cytoplasm] + L-proline [extracellular] → ADP [cytoplasm] + proton [cytoplasm] + hydrogenphosphate [cytoplasm] + L-proline [cytoplasm]
   Genes: Paeniclostridium_sordellii_R32977__.RAST.CDS.958

115. L-Proline Reversible Transport via Proton Symport
   proton [extracellular] + L-proline [extracellular] ⇌ proton [cytoplasm] + L-proline [cytoplasm]

116. Putrescine-ABC transport, EC 3.6.3.31
   ATP [cytoplasm] + Water [cytoplasm] + Putrescine [extracellular] → ADP [cytoplasm] + proton [cytoplasm] + hydrogenphosphate [cytoplasm] + Putrescine [cytoplasm]
   Genes: unknown gene and Paeniclostridium_sordellii_R32977__.RAST.CDS.3412 and Paeniclostridium_sordellii_R32977__.RAST.CDS.3413 and (Paeniclostridium_sordellii_R32977__.RAST.CDS.1987 or Paeniclostridium_sordellii_R32977__.RAST.CDS.3411) and unknown genes and (Paeniclostridium_sordellii_R32977__.RAST.CDS.957 or Paeniclostridium_sordellii_R32977__.RAST.CDS.3414)

117. Ubiquinone-8 uptake via ABC transporter
   ATP [cytoplasm] + Water [cytoplasm] + Ubiquinone-8 [extracellular] → ADP [cytoplasm] + proton [cytoplasm] + hydrogenphosphate [cytoplasm] + Ubiquinone-8 [cytoplasm]

118. riboflavin transport in via proton symport reversible
   proton [extracellular] + Riboflavin [extracellular] ⇌ proton [cytoplasm] + Riboflavin [cytoplasm]
   Genes: Paeniclostridium_sordellii_R32977__.RAST.CDS.3130

119. salicin transport via PEP:Pyr PTS
   Phosphoenolpyruvate [cytoplasm] + Salicin [extracellular] → Pyruvate [cytoplasm] + Salicin 6-phosphate [cytoplasm]
   Genes: unknown genes and Paeniclostridium_sordellii_R32977__.RAST.CDS.2649 and unknown genes

120. D sorbitol transport via PEPPyr PTS
   Phosphoenolpyruvate [cytoplasm] + D-glucitol [extracellular] → Pyruvate [cytoplasm] + D-Sorbitol 6-phosphate [cytoplasm]
   Genes: unknown genes and Paeniclostridium_sordellii_R32977__.RAST.CDS.2649 and unknown genes

121. L-serine reversible transport via proton symport
   proton [extracellular] + L-serine [extracellular] ⇌ proton [cytoplasm] + L-serine [cytoplasm]
   Genes: Paeniclostridium_sordellii_R32977__.RAST.CDS.1852

122. Siroheme transport via ABC system
   ATP [cytoplasm] + Water [cytoplasm] + Siroheme [extracellular] → ADP [cytoplasm] + proton [cytoplasm] + hydrogenphosphate [cytoplasm] + Siroheme [cytoplasm]

123. sulfate transport in via proton symport
   proton [extracellular] + sulfate [extracellular] ⇌ proton [cytoplasm] + sulfate [cytoplasm]
   Genes: Paeniclostridium_sordellii_R32977__.RAST.CDS.2260

124. spermidine transport via ABC system, EC 3.6.3.31
   ATP [cytoplasm] + Water [cytoplasm] + Spermidine [extracellular] → ADP [cytoplasm] + proton [cytoplasm] + hydrogenphosphate [cytoplasm] + Spermidine [cytoplasm]
   Genes: (Paeniclostridium_sordellii_R32977__.RAST.CDS.957 or Paeniclostridium_sordellii_R32977__.RAST.CDS.3414) and unknown genes and Paeniclostridium_sordellii_R32977__.RAST.CDS.3413 and (Paeniclostridium_sordellii_R32977__.RAST.CDS.3411 or Paeniclostridium_sordellii_R32977__.RAST.CDS.1987) and unknown gene and Paeniclostridium_sordellii_R32977__.RAST.CDS.3412

125. succinate transport via proton symport
   proton [extracellular] + Succinate [extracellular] ⇌ proton [cytoplasm] + Succinate [cytoplasm]

126. sucrose transport via PEP:Pyr PTS, EC 2.7.1.69
   Phosphoenolpyruvate [cytoplasm] + Sucrose [extracellular] → Pyruvate [cytoplasm] + Sucrose 6-phosphate [cytoplasm]
   Genes: unknown genes and Paeniclostridium_sordellii_R32977__.RAST.CDS.2649

127. sulfoacetate transport via ABC system
   ATP [cytoplasm] + Water [cytoplasm] + sulfoacetate [extracellular] → ADP [cytoplasm] + proton [cytoplasm] + hydrogenphosphate [cytoplasm] + sulfoacetate [cytoplasm]
   Genes: Paeniclostridium_sordellii_R32977__.RAST.CDS.3395 and Paeniclostridium_sordellii_R32977__.RAST.CDS.2447 and unknown gene

128. taurine transport via ABC system, EC 3.6.3.36
   ATP [cytoplasm] + Water [cytoplasm] + Taurine [extracellular] → ADP [cytoplasm] + proton [cytoplasm] + hydrogenphosphate [cytoplasm] + Taurine [cytoplasm]
   Genes: unknown gene and Paeniclostridium_sordellii_R32977__.RAST.CDS.2447 and Paeniclostridium_sordellii_R32977__.RAST.CDS.3395

129. Thymidine Transport in via Proton Symport Reversible
   proton [extracellular] + Thymidine [extracellular] ⇌ proton [cytoplasm] + Thymidine [cytoplasm]
   Genes: Paeniclostridium_sordellii_R32977__.RAST.CDS.1479 or Paeniclostridium_sordellii_R32977__.RAST.CDS.1467

130. thiamine transport via ABC system
   ATP [cytoplasm] + Water [cytoplasm] + Thiamin [extracellular] → ADP [cytoplasm] + proton [cytoplasm] + hydrogenphosphate [cytoplasm] + Thiamin [cytoplasm]

131. L-threonine reversible transport via proton symport
   proton [extracellular] + L-threonine [extracellular] ⇌ proton [cytoplasm] + L-threonine [cytoplasm]

132. trehalose transport via PEP:Pyr PTS, EC 2.7.1.69
   Phosphoenolpyruvate [cytoplasm] + Trehalose [extracellular] → Pyruvate [cytoplasm] + alpha,alpha-Trehalose 6-phosphate [cytoplasm]
   Genes: unknown genes and Paeniclostridium_sordellii_R32977__.RAST.CDS.2649

133. L-tryptophan reversible transport via proton symport
   proton [extracellular] + L-tryptophan [extracellular] ⇌ proton [cytoplasm] + L-tryptophan [cytoplasm]
   Genes: Paeniclostridium_sordellii_R32977__.RAST.CDS.374

134. L-tyrosine reversible transport via proton symport
   proton [extracellular] + L-tyrosine [extracellular] ⇌ proton [cytoplasm] + L-tyrosine [cytoplasm]

135. uracil transport in via proton symport
   proton [extracellular] + uracil [extracellular] → proton [cytoplasm] + uracil [cytoplasm]
   Genes: Paeniclostridium_sordellii_R32977__.RAST.CDS.2569

136. Urea Transport via Facilitate Diffusion
   Urea [extracellular] ⇌ Urea [cytoplasm]
   Genes: Paeniclostridium_sordellii_R32977__.RAST.CDS.1702

137. Uridine Transport in via Proton Symport Reversible
   proton [extracellular] + Uridine [extracellular] ⇌ proton [cytoplasm] + Uridine [cytoplasm]
   Genes: Paeniclostridium_sordellii_R32977__.RAST.CDS.1467 or Paeniclostridium_sordellii_R32977__.RAST.CDS.1479

138. L-valine reversible transport via proton symport
   proton [extracellular] + L-valine [extracellular] ⇌ proton [cytoplasm] + L-valine [cytoplasm]
   Genes: Paeniclostridium_sordellii_R32977__.RAST.CDS.2466 or Paeniclostridium_sordellii_R32977__.RAST.CDS.2369 or Paeniclostridium_sordellii_R32977__.RAST.CDS.1862 or Paeniclostridium_sordellii_R32977__.RAST.CDS.621

139. zinc transport via ABC system, EC 3.6.3.5
   ATP [cytoplasm] + Water [cytoplasm] + Zinc [extracellular] → ADP [cytoplasm] + proton [cytoplasm] + hydrogenphosphate [cytoplasm] + Zinc [cytoplasm]
   Genes: Paeniclostridium_sordellii_R32977__.RAST.CDS.2739 and Paeniclostridium_sordellii_R32977__.RAST.CDS.2738 and Paeniclostridium_sordellii_R32977__.RAST.CDS.2737

140. Major Facilitator (Mfs) Tcdb:2.A.18.6.3
   L-glutamate [extracellular] + Sodium [extracellular] → L-glutamate [cytoplasm] + Sodium [cytoplasm]
   Genes: Paeniclostridium_sordellii_R32977__.RAST.CDS.634 or Paeniclostridium_sordellii_R32977__.RAST.CDS.1441 or Paeniclostridium_sordellii_R32977__.RAST.CDS.1420 or Paeniclostridium_sordellii_R32977__.RAST.CDS.1793 or Paeniclostridium_sordellii_R32977__.RAST.CDS.976 or Paeniclostridium_sordellii_R32977__.RAST.CDS.1224

141. Major Facilitator(MFS) TCDB:2.A.1.14.6
   Chloride [extracellular] ⇌ Chloride [cytoplasm]
   Genes: Paeniclostridium_sordellii_R32977__.RAST.CDS.1941 or Paeniclostridium_sordellii_R32977__.RAST.CDS.757

142. Copper transport via ABC system, EC 3.6.3.4
   ATP [cytoplasm] + Cu2+ [extracellular] + Water [cytoplasm] → ADP [cytoplasm] + Cu2+ [cytoplasm] + proton [cytoplasm] + hydrogenphosphate [cytoplasm]
   Genes: Paeniclostridium_sordellii_R32977__.RAST.CDS.1688 or Paeniclostridium_sordellii_R32977__.RAST.CDS.3210 or Paeniclostridium_sordellii_R32977__.RAST.CDS.2080 or Paeniclostridium_sordellii_R32977__.RAST.CDS.3040

143. Copper export via ATPase, EC 3.6.3, 3.6.3.4
   ATP [cytoplasm] + Cu2+ [cytoplasm] + Water [cytoplasm] → ADP [cytoplasm] + Cu2+ [extracellular] + proton [cytoplasm] + hydrogenphosphate [cytoplasm]
   Genes: Paeniclostridium_sordellii_R32977__.RAST.CDS.3040 or Paeniclostridium_sordellii_R32977__.RAST.CDS.2080 or Paeniclostridium_sordellii_R32977__.RAST.CDS.3210 or Paeniclostridium_sordellii_R32977__.RAST.CDS.1688

144. H+/K+ Gastric/Non-Gastric P-ATPase And ABC ATPase, EC 3.6.3.10, 3.6.3.12
   ATP [cytoplasm] + Water [cytoplasm] + potassium [extracellular] → ADP [cytoplasm] + proton [extracellular] + potassium [cytoplasm] + hydrogenphosphate [cytoplasm]
   Genes: Paeniclostridium_sordellii_R32977__.RAST.CDS.596 or Paeniclostridium_sordellii_R32977__.RAST.CDS.597 or Paeniclostridium_sordellii_R32977__.RAST.CDS.595

145. potassium transport via uniport reversible (facilitated diffusion)
   potassium [extracellular] ⇌ potassium [cytoplasm]

146. potassium proton antiporter irreversible
   proton [extracellular] + potassium [cytoplasm] → proton [cytoplasm] + potassium [extracellular]
   Genes: Paeniclostridium_sordellii_R32977__.RAST.CDS.2939 or Paeniclostridium_sordellii_R32977__.RAST.CDS.2940

147. magnesium transport via ABC system, EC 3.6.3.2
   ATP [cytoplasm] + Water [cytoplasm] + magnesium [extracellular] → ADP [cytoplasm] + proton [cytoplasm] + magnesium [cytoplasm] + hydrogenphosphate [cytoplasm]

148. magnesium transport in/out via permease (no H+)
   magnesium [cytoplasm] ⇌ magnesium [extracellular]
   Genes: Paeniclostridium_sordellii_R32977__.RAST.CDS.1650

149. D-ribose transport out via ABC system
   ATP [cytoplasm] + Water [cytoplasm] + D-ribose [cytoplasm] → ADP [cytoplasm] + proton [cytoplasm] + hydrogenphosphate [cytoplasm] + D-ribose [extracellular]
   Genes: (Paeniclostridium_sordellii_R32977__.RAST.CDS.1772 or Paeniclostridium_sordellii_R32977__.RAST.CDS.1536) and (Paeniclostridium_sordellii_R32977__.RAST.CDS.1535 or Paeniclostridium_sordellii_R32977__.RAST.CDS.1773) and Paeniclostridium_sordellii_R32977__.RAST.CDS.1537 and (Paeniclostridium_sordellii_R32977__.RAST.CDS.1534 or Paeniclostridium_sordellii_R32977__.RAST.CDS.1838)

150. D-ribose transport via ABC system, EC 3.6.3.17
   ATP [cytoplasm] + Water [cytoplasm] + D-ribose [extracellular] → ADP [cytoplasm] + proton [cytoplasm] + hydrogenphosphate [cytoplasm] + D-ribose [cytoplasm]
   Genes: (Paeniclostridium_sordellii_R32977__.RAST.CDS.1535 or Paeniclostridium_sordellii_R32977__.RAST.CDS.1773) and (Paeniclostridium_sordellii_R32977__.RAST.CDS.1772 or Paeniclostridium_sordellii_R32977__.RAST.CDS.1536) and Paeniclostridium_sordellii_R32977__.RAST.CDS.1537 and (Paeniclostridium_sordellii_R32977__.RAST.CDS.1838 or Paeniclostridium_sordellii_R32977__.RAST.CDS.1534)

Subsystem: Transport, extracellular